# Fructose and mannose metabolism - Bradyrhizobium oligotrophicum
KEGG pathway aol00051
Organism: Bradyrhizobium oligotrophicum (Prokaryotes > Bacteria > Alphaproteobacteria > Bradyrhizobium)
Genes are placed on KEGG's reference pathway by orthology. The organism may not use every step.
Class: Metabolism > Carbohydrate metabolism

## GDP-Man biosynthesis, Fru-6P => GDP-Man (module M01000, complete in this genome)
(1) D-Fructose 6-phosphate <=> D-Mannose 6-phosphate. D-Mannose 6-phosphate <=> D-Fructose 6-phosphate (R00772, EC 5.3.1.8). Catalysed by mannose-6-phosphate isomerase: S58_71350; mannose-1-phosphate guanylyltransferase / mannose-6-phosphate isomerase: S58_08940, S58_25340.
(2) D-Mannose 6-phosphate <=> D-Mannose 1-phosphate (R01818, EC 5.4.2.8). Catalysed by phosphomannomutase / phosphoglucomutase: S58_68600.
(3) D-Mannose 1-phosphate => GDP-mannose. GTP + D-Mannose 1-phosphate <=> Diphosphate + GDP-mannose (R00885, EC 2.7.7.13). Catalysed by mannose-1-phosphate guanylyltransferase: S58_25210; mannose-1-phosphate guanylyltransferase / mannose-6-phosphate isomerase: S58_08940, S58_25340.

## GDP-L-Fuc biosynthesis, GDP-Man => GDP-L-Fuc (module M01016, complete in this genome)
(1) GDP-mannose => GDP-4-dehydro-6-deoxy-D-mannose. GDP-mannose <=> GDP-4-dehydro-6-deoxy-D-mannose + H2O (R00888, EC 4.2.1.47). Catalysed by GDPmannose 4,6-dehydratase: S58_04770, S58_08670.
(2) GDP-4-dehydro-6-deoxy-D-mannose => GDP-L-fucose. GDP-L-fucose + NADP+ <=> GDP-4-dehydro-6-deoxy-D-mannose + NADPH + H+ (R05692, EC 1.1.1.271). Catalysed by GDP-L-fucose synthase: S58_08480, S58_24380.

## Further reactions
- D-Fructose => D-Fructose 6-phosphate. ATP + D-Fructose <=> ADP + D-Fructose 6-phosphate (R00760, EC 2.7.1.4). Catalysed by fructokinase: S58_09900.
- D-Fructose 6-phosphate => D-Fructose 1,6-bisphosphate. ATP + D-Fructose 6-phosphate <=> ADP + D-Fructose 1,6-bisphosphate (R00756, EC 2.7.1.11). Catalysed by 6-phosphofructokinase 2: S58_59620.
- D-Fructose 1,6-bisphosphate => D-Fructose 6-phosphate. D-Fructose 1,6-bisphosphate + H2O <=> D-Fructose 6-phosphate + Orthophosphate (R00762, EC 3.1.3.11). Catalysed by fructose-1,6-bisphosphatase I: S58_58830; fructose-1,6-bisphosphatase II / sedoheptulose-1,7-bisphosphatase: S58_37300.
- D-Fructose 1,6-bisphosphate <=> D-Glyceraldehyde 3-phosphate. D-Fructose 1,6-bisphosphate <=> Glycerone phosphate + D-Glyceraldehyde 3-phosphate (R01068, EC 4.1.2.13). Catalysed by fructose-bisphosphate aldolase, class I: S58_12260; fructose-bisphosphate aldolase, class II: S58_12270, S58_58800.
- D-Glyceraldehyde 3-phosphate <=> Glycerone phosphate (R01015, EC 5.3.1.1). Catalysed by triosephosphate isomerase (TIM): S58_35270.
- D-Fructose 1-phosphate <=> Glycerone phosphate + D-Glyceraldehyde (R02568, EC 4.1.2.13). Catalysed by fructose-bisphosphate aldolase, class I: S58_12260; fructose-bisphosphate aldolase, class II: S58_12270, S58_58800.
- D-Mannose => D-Mannose 6-phosphate. Protein N(pi)-phospho-L-histidine + D-Mannose <=> Protein histidine + D-Mannose 6-phosphate (R02630, EC 2.7.1.191). Catalysed by mannose PTS system EIIA component: S58_68820.
- L-Rhamnose <=> L-Rhamnulose (R02437, EC 5.3.1.14). Catalysed by L-rhamnose isomerase / sugar isomerase: S58_53280.
- 2-Dehydro-3-deoxy-L-rhamnonate => 2,4-Diketo-3-deoxy-L-fuconate. 2-Dehydro-3-deoxy-L-rhamnonate + NAD+ <=> 2,4-Diketo-3-deoxy-L-fuconate + NADH + H+ (R11339, EC 1.1.1.401). Catalysed by 2-dehydro-3-deoxy-L-rhamnonate dehydrogenase (NAD+): S58_45070.
- alpha-D-Glucose <=> D-Fructose (R00878, EC 5.3.1.5). Catalysed by xylose isomerase: S58_52400.
- L-Fuculose 1-phosphate => (S)-Lactaldehyde + Glycerone phosphate. L-Fuculose 1-phosphate <=> Glycerone phosphate + (S)-Lactaldehyde (R02262, EC 4.1.2.17). Catalysed by L-fuculose-phosphate aldolase: S58_28810.
- L-Fucose => L-Fucono-1,5-lactone. L-Fucose + NAD+ <=> L-Fucono-1,5-lactone + NADH + H+ (R08926, EC 1.1.1.122). Catalysed by D-threo-aldose 1-dehydrogenase: S58_61290, S58_69270.
- L-Fucono-1,5-lactone => L-Fuconate. L-Fucono-1,5-lactone + H2O <=> L-Fuconate (R10689, EC 3.1.1.120). Catalysed by L-fucono-1,5-lactonase: S58_61300.
- 2-Dehydro-3-deoxy-L-fuconate => 2,4-Diketo-3-deoxy-L-fuconate. 2-Dehydro-3-deoxy-L-fuconate + NAD+ <=> 2,4-Diketo-3-deoxy-L-fuconate + NADH + H+ (R10690, EC 1.1.1.434). Catalysed by 2-dehydro-3-deoxy-L-fuconate 4-dehydrogenase: S58_45060.

## Modules complete in this genome
- GDP-L-Fuc biosynthesis, GDP-Man => GDP-L-Fuc (M01016)
- GDP-Man biosynthesis, Fru-6P => GDP-Man (M01000)
